Organism: Pan troglodytes

Receptors in cell-cell communication lists:
FGFR1: listed by ConnectomeDB2025; inferred from the human pair; PMID 10381577, 16597617
FGFR2: listed by ConnectomeDB2025; inferred from the human pair; PMID 10381577, 16597617
FGFR3: listed by ConnectomeDB2025; inferred from the human pair; PMID 16597617
FGFR4: listed by ConnectomeDB2025; inferred from the human pair; PMID 16597617

Ligand: FGF17